L-methionine biosynthesis via salvage pathway in Golovinomyces cichoracearum

Class: Amino-acid biosynthesis. Proteins placed by automatic annotation (unreviewed entries).

Sub-pathway: S-methyl-5-thio-alpha-D-ribose 1-phosphate from S-methyl-5'-thioadenosine (phosphorylase route)
Step 1 of 1: S-methyl-5'-thioadenosine phosphorylase (EC 2.4.2.28). Genes: GcM3_199031 (A0A420HET7)
  S-methyl-5'-thioadenosine + phosphate = 5-(methylsulfanyl)-alpha-D-ribose 1-phosphate + adenine [RHEA:11852]

Sub-pathway: L-methionine from S-methyl-5-thio-alpha-D-ribose 1-phosphate
Step 1 of 6: S-methyl-5-thioribose-1-phosphate isomerase (EC 5.3.1.23). Genes: MRI1 (GcM3_012020, A0A420J9U8)
  5-(methylsulfanyl)-alpha-D-ribose 1-phosphate = 5-(methylsulfanyl)-D-ribulose 1-phosphate [RHEA:19989]
Step 2 of 6: methylthioribulose 1-phosphate dehydratase (EC 4.2.1.109). Genes: MDE1 (GcM3_182021, A0A420HM52)
  5-(methylsulfanyl)-D-ribulose 1-phosphate = 5-methylsulfanyl-2,3-dioxopentyl phosphate + H2O [RHEA:15549]
Step 5 of 6: acireductone dioxygenase (Fe(2+)-requiring) (EC 1.13.11.54); acireductone dioxygenase (Ni(2+)-requiring) (EC 1.13.11.53). Genes: ADI1 (GcM3_018041, A0A420J878)
  1,2-dihydroxy-5-(methylsulfanyl)pent-1-en-3-one + O2 = 4-methylsulfanyl-2-oxobutanoate + formate + 2 H(+) [RHEA:24504]
  1,2-dihydroxy-5-(methylsulfanyl)pent-1-en-3-one + O2 = 3-(methylsulfanyl)propanoate + CO + formate + 2 H(+) [RHEA:14161]
